Organism: Aquisphaera giovannonii OJF2, genome GCF_008087625.1 (Planctomycetota); 13 of 16 orthologous groups of one pathway present.

- GltA, Citrate synthase (COG0372; EC 2.3.3.16): OJF2_RS05345 (WP_148591943.1, 432 aa), OJF2_RS05600 (WP_148592030.1, 432 aa), OJF2_RS13990 (WP_148594278.1, 381 aa), OJF2_RS14175 (WP_148594311.1, 448 aa)
- AcnA, Aconitase A (COG1048; EC 4.2.1.3): OJF2_RS24405 (WP_148596117.1, 919 aa)
- Icd, Isocitrate dehydrogenase (COG0538; EC 1.1.1.42): OJF2_RS25650 (WP_148596331.1, 432 aa)
- LeuB, Isocitrate dehydrogenase (COG0473; EC 1.1.1.42): OJF2_RS20230 (WP_148595384.1, 352 aa), OJF2_RS28840 (WP_148596892.1, 369 aa)
- SucA, 2-oxoglutarate dehydrogenase complex, dehydrogenase (E1) component (COG0567; EC 1.2.4.2): OJF2_RS23715 (WP_148595998.1, 938 aa)
- SucD, Succinyl-CoA synthetase, alpha subunit (COG0074; EC 6.2.1.5): OJF2_RS28555 (WP_148596846.1, 294 aa)
- SucC, Succinyl-CoA synthetase, beta subunit (COG0045; EC 6.2.1.5): OJF2_RS28560 (WP_148596847.1, 417 aa)
- SdhA, Succinate dehydrogenase, flavoprotein subunit (COG1053; EC 1.3.5.1): OJF2_RS01510 (WP_148590612.1, 637 aa)
- SdhB/FrdB, Succinate dehydrogenase, Fe-S protein subunit (COG0479; EC 1.3.5.1): OJF2_RS01515 (WP_246196354.1, 267 aa)
- TtdA, Fumarate hydratase class I, N-terminal domain (COG1951; EC 4.2.1.2): OJF2_RS13945 (WP_148594269.1, 541 aa)
- FumA, Fumarate hydratase class I, C-terminal domain (COG1838; EC 4.2.1.2): OJF2_RS13945 (WP_148594269.1, 541 aa)
- FumC, Fumarase hydratase, class II (COG0114; EC 4.2.1.2): OJF2_RS12275 (WP_148593981.1, 512 aa)
- Mdh, Malate dehydrogenase (COG0039; EC 1.1.1.37): OJF2_RS03975 (WP_148591468.1, 331 aa), OJF2_RS25370 (WP_148596278.1, 373 aa), OJF2_RS28120 (WP_148596770.1, 317 aa)
Not found in this genome: AcnB (COG1049), IcdM (COG2838), AllD (COG2055)

Pathway or system: TCA cycle.
